Fatty acid beta-oxidation in Chloroflexus aggregans DSM 9485

Class: Lipid metabolism. Proteins placed by automatic annotation (unreviewed entries).

Member: 3-hydroxyacyl-CoA dehydrogenase (EC 1.1.1.35). Genes: Cagg_0347 (B8G2Y9)
  a (3S)-3-hydroxyacyl-CoA + NAD(+) = a 3-oxoacyl-CoA + NADH + H(+) [RHEA:22432]
